Lipoprotein metabolism

Organism: Mus musculus
Source: Reactome R-MMU-174824; GO: plasma lipoprotein particle organization (GO:0071827)

Inferred computationally, by protein orthology, from the curated human pathway; names of forms and residue numbers follow that pathway's proteins.

Part of: Transport of small molecules
Contains the pathways:
- Plasma lipoprotein assembly
- Plasma lipoprotein clearance
- Plasma lipoprotein remodeling

Members (sub-pathways included) (66): 6744, 7343, A2m, Abca1, Abcg1, Alb, Angptl3, Angptl4, Angptl8, Ap2a1, Ap2a2, Ap2b1, Ap2m1, Ap2s1, Apoa1, Apoa2, Apoa4, Apoa5, Apob, Apobr, Apoc1, Apoc2, Apoc3, Apoc4, Apoe, Bmp1, Ces3a, Ces3b, Clta, Cltc, Furin, Gpihbp1, Hdlbp, Lcat, Ldlr, Ldlrap1, Lipa, Lipc, Lipg, Lmf1, Lmf2, Lpl, Mttp, Mylip, Nceh1, Npc1, Npc2, Nr1h2, Nr1h3, P4hb, Pcsk5, Pcsk6, Pcsk9, Pltp, Prkaca, Prkacb, Rps27a, Sar1b, Scarb1, Soat1, Soat2, Uba52, Ubb, Ubc, Vldlr, Zdhhc8